L-tryptophan biosynthesis in Paraburkholderia steynii

Class: Amino-acid biosynthesis. Proteins placed by automatic annotation (unreviewed entries).

Sub-pathway: L-tryptophan from chorismate
Step 1 of 5: anthranilate synthase (EC 4.1.3.27). Genes: trpE (BZM27_28245, A0A4R0XGN1), trpE (SAMN04487926_12612, A0A7Z7BDD4)
  chorismate + L-glutamine = anthranilate + pyruvate + L-glutamate + H(+) [RHEA:21732]
Step 2 of 5: anthranilate phosphoribosyltransferase (EC 2.4.2.18). Genes: trpD (BZM27_28235, A0A4R0XG65), trpD (SAMN04487926_12614, A0A7Z7FKH7)
  N-(5-phospho-beta-D-ribosyl)anthranilate + diphosphate = 5-phospho-alpha-D-ribose 1-diphosphate + anthranilate [RHEA:11768]
Step 3 of 5: phosphoribosylanthranilate isomerase (EC 5.3.1.24). Genes: trpF (SAMN04487926_12411, A0A7Z7FLK3)
  N-(5-phospho-beta-D-ribosyl)anthranilate = 1-(2-carboxyphenylamino)-1-deoxy-D-ribulose 5-phosphate [RHEA:21540]
Step 4 of 5: indole-3-glycerol-phosphate synthase (EC 4.1.1.48). Genes: trpC (BZM27_28230, A0A4R0X7H3), trpC (SAMN04487926_12615, A0A7Z7FKD5)
  1-(2-carboxyphenylamino)-1-deoxy-D-ribulose 5-phosphate + H(+) = (1S,2R)-1-C-(indol-3-yl)glycerol 3-phosphate + CO2 + H2O [RHEA:23476]
Step 5 of 5: tryptophan synthase (EC 4.2.1.20). Genes: trpB (BZM27_45990, A0A4R0X4S6), trpA (BZM27_45980, A0A4R0XCT1), trpA (SAMN04487926_12414, A0A7Z7BCT4)
  (1S,2R)-1-C-(indol-3-yl)glycerol 3-phosphate + L-serine = D-glyceraldehyde 3-phosphate + L-tryptophan + H2O [RHEA:10532]

Not placed at a step:
Other members. Genes: trpB (SAMN04487926_12412, A0A7Z7FM71)
